Protein homeostasis > ubiquitin-proteasome system > ubiquitin-fold protein conjugation > ubiquitin conjugation (ubiquitylation) > ubiquitin-ligase E3 activities > RING-domain E3 ligase activities > E3 ubiquitin ligase (CHY)
Physcomitrium patens, MapMan bin assignment (MapMan store resource 542)

Identifier: 19.2.2.1.4.3.14
Parent bin: Protein homeostasis > ubiquitin-proteasome system > ubiquitin-fold protein conjugation > ubiquitin conjugation (ubiquitylation) > ubiquitin-ligase E3 activities > RING-domain E3 ligase activities

Genes assigned to this bin (5):
pp3c11_6970v3.1 pp3c2_31820v3.1 pp3c14_5600v3.1 pp3c1_6070v3.1 pp3c10_4820v3.1
